Pathway: Citrate cycle (TCA cycle) - Cupriavidus campinensis
KEGG pathway ccam00020
Organism: Cupriavidus campinensis (Prokaryotes > Bacteria > Betaproteobacteria > Cupriavidus)
Projected from a reference pathway through KEGG orthologs, so not all of it need apply to this organism.
Class: Metabolism > Carbohydrate metabolism

[Citrate cycle (TCA cycle, Krebs cycle) (module M00009, complete in this genome)]
Step 1: Acetyl-CoA + Oxaloacetate <=> Citrate. Citrate + CoA <=> Acetyl-CoA + H2O + Oxaloacetate (R00351, EC 2.3.3.1, 2.3.3.5). Catalysed by citrate synthase: M5D45_05675, gltA (M5D45_11605), M5D45_25725; 2-methylcitrate synthase: prpC (M5D45_08355).
Step 2: Citrate <=> Isocitrate. Citrate <=> cis-Aconitate + H2O (R01325, EC 4.2.1.3). Catalysed by aconitate hydratase 2 / 2-methylisocitrate dehydratase: acnB (M5D45_19275); aconitate hydratase A / 2-methylisocitrate dehydratase: acnA (M5D45_11655). Then: Isocitrate <=> cis-Aconitate + H2O (R01900, EC 4.2.1.3). Catalysed by aconitate hydratase 2 / 2-methylisocitrate dehydratase: acnB; aconitate hydratase A / 2-methylisocitrate dehydratase: acnA. Alternatively: Citrate <=> Isocitrate (R01324, EC 4.2.1.3). Catalysed by aconitate hydratase 2 / 2-methylisocitrate dehydratase: acnB; aconitate hydratase A / 2-methylisocitrate dehydratase: acnA.
Step 3: Isocitrate => 2-Oxoglutarate. Isocitrate + NADP+ <=> Oxalosuccinate + NADPH + H+ (R01899, EC 1.1.1.42). Catalysed by isocitrate dehydrogenase: icd (M5D45_13835), M5D45_18905. Then: Oxalosuccinate <=> 2-Oxoglutarate + CO2 (R00268, EC 1.1.1.42). Catalysed by isocitrate dehydrogenase: icd, M5D45_18905. Alternatively: Isocitrate + NADP+ <=> 2-Oxoglutarate + CO2 + NADPH + H+ (R00267, EC 1.1.1.42). Catalysed by isocitrate dehydrogenase: icd, M5D45_18905.
Step 4: 2-Oxoglutarate + Enzyme N6-(lipoyl)lysine => [Dihydrolipoyllysine-residue succinyltransferase] S-succinyldihydrolipoyllysine. 2-Oxoglutarate + Thiamin diphosphate <=> 3-Carboxy-1-hydroxypropyl-ThPP + CO2 (R00621, EC 1.2.4.2). Catalysed by 2-oxoglutarate dehydrogenase E1 component: M5D45_09840. Then: 3-Carboxy-1-hydroxypropyl-ThPP + Enzyme N6-(lipoyl)lysine <=> [Dihydrolipoyllysine-residue succinyltransferase] S-succinyldihydrolipoyllysine + Thiamin diphosphate (R03316, EC 1.2.4.2). Catalysed by 2-oxoglutarate dehydrogenase E1 component: M5D45_09840. Alternatively: 2-Oxoglutarate + Enzyme N6-(lipoyl)lysine <=> [Dihydrolipoyllysine-residue succinyltransferase] S-succinyldihydrolipoyllysine + CO2 (R01700, EC 1.2.4.2). Catalysed by 2-oxoglutarate dehydrogenase E1 component: M5D45_09840.
Step 5: [Dihydrolipoyllysine-residue succinyltransferase] S-succinyldihydrolipoyllysine <=> Succinyl-CoA + Enzyme N6-(dihydrolipoyl)lysine. Succinyl-CoA + Enzyme N6-(dihydrolipoyl)lysine <=> CoA + [Dihydrolipoyllysine-residue succinyltransferase] S-succinyldihydrolipoyllysine (R02570, EC 2.3.1.61). Catalysed by 2-oxoglutarate dehydrogenase E2 component (dihydrolipoamide succinyltransferase): odhB (M5D45_09835).
Step 6: Enzyme N6-(dihydrolipoyl)lysine <=> Enzyme N6-(lipoyl)lysine. Enzyme N6-(dihydrolipoyl)lysine + NAD+ <=> Enzyme N6-(lipoyl)lysine + NADH + H+ (R07618, EC 1.8.1.4). Catalysed by dihydrolipoyl dehydrogenase: lpdA (M5D45_06030), lpdA (M5D45_09830), lpdA (M5D45_21755), lpdA (M5D45_24865), M5D45_25805.
Step 7: Succinyl-CoA <=> Succinate. ATP + Succinate + CoA <=> ADP + Orthophosphate + Succinyl-CoA (R00405, EC 6.2.1.5). Catalysed by succinyl-CoA synthetase alpha subunit: sucD (M5D45_02610), sucD (M5D45_22225); succinyl-CoA synthetase beta subunit: sucC (M5D45_02605), sucC (M5D45_22230). Alternatively: Succinyl-CoA + Acetate <=> Acetyl-CoA + Succinate (R10343, EC 2.8.3.18). Catalysed by succinyl-CoA:acetate CoA-transferase: M5D45_25920.
Step 8: Succinate <=> Fumarate. Quinone + Succinate <=> Hydroquinone + Fumarate (R02164, EC 1.3.5.1). Catalysed by succinate dehydrogenase flavoprotein subunit: sdhA (M5D45_11620); succinate dehydrogenase iron-sulfur subunit: M5D45_11615; succinate dehydrogenase cytochrome b subunit: sdhC (M5D45_11630); succinate dehydrogenase membrane anchor subunit: sdhD (M5D45_11625).
Step 9: Fumarate <=> (S)-Malate. (S)-Malate <=> Fumarate + H2O (R01082, EC 4.2.1.2). Catalysed by fumarate hydratase, class I: M5D45_11130; fumarate hydratase, class II: M5D45_19305, fumC (M5D45_28885).
Step 10: (S)-Malate <=> Oxaloacetate. (S)-Malate + NAD+ <=> Oxaloacetate + NADH + H+ (R00342, EC 1.1.1.37). Catalysed by malate dehydrogenase: M5D45_11640.

[Pyruvate oxidation, pyruvate => acetyl-CoA (module M00307, complete in this genome)]
Step 1: Pyruvate + Thiamin diphosphate => 2-(alpha-Hydroxyethyl)thiamine diphosphate. Pyruvate + Thiamin diphosphate <=> 2-(alpha-Hydroxyethyl)thiamine diphosphate + CO2 (R00014, EC 1.2.4.1). Catalysed by pyruvate dehydrogenase E1 component: aceE (M5D45_06015).
Step 2: 2-(alpha-Hydroxyethyl)thiamine diphosphate + Enzyme N6-(lipoyl)lysine <=> [Dihydrolipoyllysine-residue acetyltransferase] S-acetyldihydrolipoyllysine + Thiamin diphosphate (R03270, EC 1.2.4.1). Catalysed by pyruvate dehydrogenase E1 component: aceE.
Step 3: [Dihydrolipoyllysine-residue acetyltransferase] S-acetyldihydrolipoyllysine <=> Acetyl-CoA + Enzyme N6-(dihydrolipoyl)lysine. Acetyl-CoA + Enzyme N6-(dihydrolipoyl)lysine <=> CoA + [Dihydrolipoyllysine-residue acetyltransferase] S-acetyldihydrolipoyllysine (R02569, EC 2.3.1.12). Catalysed by pyruvate dehydrogenase E2 component (dihydrolipoyllysine-residue acetyltransferase): aceF (M5D45_06020).
  Alternative to steps 1-3: Pyruvate => Acetyl-CoA. Pyruvate + CoA + NAD+ <=> Acetyl-CoA + CO2 + NADH + H+ (R00209, EC 1.2.1.104). Catalysed by pyruvate dehydrogenase E1 component: aceE; dihydrolipoyl dehydrogenase: lpdA, M5D45_25805; pyruvate dehydrogenase E2 component (dihydrolipoyllysine-residue acetyltransferase): aceF.
Step 4: Enzyme N6-(dihydrolipoyl)lysine <=> Enzyme N6-(lipoyl)lysine. Reaction R07618 (lpdA, M5D45_25805), as in step 6 of module M00009.

[Modules complete in this genome]
  Citrate cycle, first carbon oxidation, oxaloacetate => 2-oxoglutarate (M00010)
  Citrate cycle, second carbon oxidation, 2-oxoglutarate => oxaloacetate (M00011)
  Citrate cycle (TCA cycle, Krebs cycle) (M00009)
  Pyruvate oxidation, pyruvate => acetyl-CoA (M00307)
  Methylcitrate cycle (M00982)
